Organism: Ottowia oryzae. Proteins placed by automatic annotation (unreviewed entries).

Sub-pathway: L-valine from pyruvate
Step 1 of 4: acetolactate synthase (EC 2.2.1.6). Genes: C6570_10310 (A0A2S0MF97), ilvB (C6570_10305, A0A2S0MFB1)
  2 pyruvate + H(+) = (2S)-2-acetolactate + CO2 [RHEA:25249]
Step 2 of 4: ketol-acid reductoisomerase (NADP(+)) (EC 1.1.1.86); ketol-acid reductoisomerase [NAD(P)(+)] (EC 1.1.1.383). Genes: ilvC (C6570_10315, A0A2S0MFH0)
  (2R)-2,3-dihydroxy-3-methylbutanoate + NADP(+) = (2S)-2-acetolactate + NADPH + H(+) [RHEA:22068]
  (2R,3R)-2,3-dihydroxy-3-methylpentanoate + NADP(+) = (S)-2-ethyl-2-hydroxy-3-oxobutanoate + NADPH + H(+) [RHEA:13493]
Step 3 of 4: dihydroxy-acid dehydratase (EC 4.2.1.9). Genes: ilvD (C6570_08950, A0A2S0MEZ8)
  (2R,3R)-2,3-dihydroxy-3-methylpentanoate = (S)-3-methyl-2-oxopentanoate + H2O [RHEA:27694]
  (2R)-2,3-dihydroxy-3-methylbutanoate = 3-methyl-2-oxobutanoate + H2O [RHEA:24809]
Step 4 of 4: branched-chain-amino-acid transaminase (EC 2.6.1.42). Genes: ilvE (C6570_02020, A0A2S0MB84)
  L-valine + 2-oxoglutarate = 3-methyl-2-oxobutanoate + L-glutamate [RHEA:24813]
  L-isoleucine + 2-oxoglutarate = (S)-3-methyl-2-oxopentanoate + L-glutamate [RHEA:24801]
  L-leucine + 2-oxoglutarate = 4-methyl-2-oxopentanoate + L-glutamate [RHEA:18321]

Pathway: L-valine biosynthesis (amino-acid biosynthesis) in Ottowia oryzae.
